Organism: Nocardioides albus. Proteins placed by automatic annotation (unreviewed entries).

Sub-pathway: CoA from (R)-pantothenate
Step 1 of 5: pantothenate kinase (EC 2.7.1.33). Genes: coaA (FHS12_000408, A0A7W5A111), coaX (FHS12_003424, A0A7W5A690)
  (R)-pantothenate + ATP = (R)-4'-phosphopantothenate + ADP + H(+) [RHEA:16373]
Step 3 of 5: phosphopantothenoylcysteine decarboxylase (EC 4.1.1.36); phosphopantothenate--cysteine ligase (CTP) (EC 6.3.2.5). Genes: coaBC (FHS12_004713, A0A7W5FB11)
  N-[(R)-4-phosphopantothenoyl]-L-cysteine + H(+) = (R)-4'-phosphopantetheine + CO2 [RHEA:16793]
  (R)-4'-phosphopantothenate + L-cysteine + CTP = N-[(R)-4-phosphopantothenoyl]-L-cysteine + CMP + diphosphate + H(+) [RHEA:19397]
Step 4 of 5: pantetheine-phosphate adenylyltransferase (EC 2.7.7.3). Genes: coaD (FHS12_003060, A0A7W5A5Y4)
  (R)-4'-phosphopantetheine + ATP + H(+) = 3'-dephospho-CoA + diphosphate [RHEA:19801]
Step 5 of 5: dephospho-CoA kinase (EC 2.7.1.24). Genes: coaE (FHS12_002235, A0A7W5F8I6)
  3'-dephospho-CoA + ATP = ADP + CoA + H(+) [RHEA:18245]

Pathway: coenzyme A biosynthesis (cofactor biosynthesis) in Nocardioides albus.
